EMBL GEMs Ottowia thiooxydans DSM 14619: Carbohydrates and related molecules
Organism: Ottowia thiooxydans DSM 14619
10 reactions and 7 genes.
The model file names no subsystems; reactions are grouped by the subsystem or pathway that their identifiers have in BiGG, VMH, KEGG or MetaCyc, so a group may be only a fragment of its pathway.

1. Aldehyde dehydrogenase  propanal  NAD
   H2O + NAD+ + Propanal -> 2 H+ + NADH + Propionate (n-C3:0)  (cytosol)
   Genes: WP_036593804.1

2. Aldehyde dehydrogenase  aminoacetaldehyde  NAD
   H2O + NAD+ + Aminoacetaldehyde -> Glycine + H+ + NADH  (cytosol)
   Genes: WP_036593804.1

3. Aldehyde dehydrogenase  hexanal  NAD, EC 1.2.1.3, 1.2.1.36, 1.2.1.48
   H2O + NAD+ + Hexanal -> 2 H+ + Hexanoate (n-C6:0) + NADH  (cytosol)
   Genes: WP_036593804.1

4. FORAMD, EC 3.5.1.49
   H2O + Formamide -> Formate + Ammonium  (cytosol)
   Genes: WP_028605201.1

5. Galactarate dehydratase, EC 4.2.1.42
   D Galactarate -> H2O + 5 Dehydro 4 deoxy D glucarate  (cytosol)
   Genes: WP_028604453.1

6. 5 dehydro 4 deoxyglucarate aldolase, EC 4.1.2.20
   5 Dehydro 4 deoxy D glucarate -> Pyruvate + 2 Hydroxy 3 oxopropanoate  (cytosol)

7. 2 hydroxy 3 oxopropionate reductase  NAD, EC 1.1.1, 1.1.1.60
   (R)-Glycerate + NAD+ <-> H+ + NADH + 2 Hydroxy 3 oxopropanoate  (cytosol)
   Genes: WP_028603795.1

8. Glucarate dehydratase, EC 4.2.1.40
   D-Glucarate -> H2O + 5 Dehydro 4 deoxy D glucarate  (cytosol)
   Genes: WP_028604449.1

9. Alpha N arabinofuranosidase
   3 H2O + Alpha L Arabinan -> 3 L-Arabinose  (extracellular space)
   Genes: WP_028604662.1

10. Methyl cis aconitase
   2-Methylcitrate <-> Methylisocitrate  (cytosol)
   Genes: WP_084651599.1